Reproductive structure development

Organism: Phyllostachys edulis
Source: Plant Reactome R-PED-9031669; GO: reproductive structure development (GO:0048608)

Inferred computationally, by protein orthology, from the curated rice pathway; names of forms and residue numbers follow that pathway's proteins.

Part of: Growth and developmental processes
Contains the pathways:
- Reproductive meristem phase change
- Flower development
- Inflorescence development
- Anther and pollen development
- Seed development

Members (sub-pathways included) (292): PH01000002G0230, PH01000002G1660, PH01000002G3110, PH01000003G3650, PH01000005G1660, PH01000006G0210, PH01000007G2860, PH01000008G2370, PH01000009G0060, PH01000011G0660, PH01000013G2230, PH01000013G2240, PH01000014G0610, PH01000014G1060, PH01000016G0700, PH01000018G0940, PH01000019G0310, PH01000022G1910, PH01000025G1600, PH01000026G0340, PH01000029G1950, PH01000033G2090, PH01000035G0470, PH01000038G1830, PH01000039G0180, PH01000040G2100, PH01000044G0540, PH01000045G0080, PH01000045G1330, PH01000046G0220, PH01000048G0270, PH01000050G0170, PH01000051G0950, PH01000057G0560, PH01000057G1420, PH01000059G1270, PH01000059G2060, PH01000065G0400, PH01000065G1160, PH01000065G2010, PH01000068G1560, PH01000080G0540, PH01000083G1570, PH01000086G0840, PH01000087G1340, PH01000087G1730, PH01000093G0670, PH01000095G0580, PH01000101G1810, PH01000103G1200, PH01000105G0060, PH01000110G0500, PH01000114G0050, PH01000115G1470, PH01000116G0910, PH01000117G1210, PH01000133G1570, PH01000135G1340, PH01000150G0460, PH01000152G0440, PH01000173G0090, PH01000176G0540, PH01000176G0920, PH01000183G0570, PH01000194G0810, PH01000197G1460, PH01000200G0080, PH01000203G0800, PH01000211G1040, PH01000212G0710, PH01000214G1340, PH01000216G0990, PH01000222G0180, PH01000222G1190, PH01000227G0020, PH01000237G0420, PH01000243G0230, PH01000245G0260, PH01000253G0990, PH01000258G0710, PH01000259G1120, PH01000259G1320, PH01000263G0900, PH01000269G0880, PH01000277G0820, PH01000285G0540, PH01000305G0690, PH01000306G0610, PH01000307G0580, PH01000308G0750, PH01000312G0980, PH01000312G0990, PH01000323G0290, PH01000353G0020, PH01000356G1070, PH01000378G0150, PH01000384G0170, PH01000387G0730, PH01000418G0090, PH01000429G1070, PH01000435G0330, PH01000439G0530, PH01000459G0310, PH01000464G0680, PH01000471G0210, PH01000481G0620, PH01000483G0220, PH01000484G0740, PH01000489G0160, PH01000493G0660, PH01000497G0760, PH01000498G0530, PH01000511G0500, PH01000514G0520, PH01000518G0720, PH01000519G0840, PH01000536G0170, PH01000546G0810, PH01000548G0300, PH01000554G0550, PH01000556G0470, PH01000559G0460, PH01000563G0930, PH01000594G0440, PH01000606G0250, PH01000607G0130, PH01000623G0280, PH01000623G0440, PH01000627G0150, PH01000632G0580, PH01000648G0230, PH01000652G0570, PH01000652G0600, PH01000655G0730, PH01000667G0020, PH01000676G0500, PH01000701G0650, PH01000708G0250, PH01000717G0260, PH01000724G0300, PH01000739G0600, PH01000750G0820, PH01000759G0450, PH01000765G0010, PH01000770G0270, PH01000780G0510, PH01000793G0190, PH01000802G0350, PH01000804G0500, PH01000814G0170, PH01000814G0570, PH01000816G0510, PH01000853G0020, PH01000857G0370, PH01000881G0100, PH01000886G0030, PH01000899G0100, PH01000903G0520, PH01000933G0470, PH01000941G0090, PH01000943G0520, PH01000960G0260, PH01000966G0030, PH01000973G0400, PH01000983G0230, PH01001003G0150, PH01001026G0300, PH01001028G0270, PH01001033G0070, PH01001034G0440, PH01001038G0080, PH01001048G0540, PH01001058G0440, PH01001077G0300, PH01001088G0220, PH01001096G0260, PH01001120G0600, PH01001180G0340, PH01001188G0490, PH01001238G0220, PH01001244G0260, PH01001275G0420, PH01001278G0330, PH01001285G0370, PH01001285G0430, PH01001291G0040, PH01001292G0230, PH01001292G0240, PH01001297G0380, PH01001303G0110, PH01001328G0500, PH01001361G0040, PH01001371G0200, PH01001389G0560, PH01001420G0080, PH01001432G0330, PH01001453G0310, PH01001462G0020, PH01001555G0390, PH01001561G0010, PH01001562G0090, PH01001567G0470, PH01001575G0220, PH01001580G0170, PH01001592G0190, PH01001605G0350, PH01001655G0060, PH01001669G0110, PH01001671G0190, PH01001681G0160, PH01001690G0310, PH01001722G0270, PH01001742G0350, PH01001762G0240, PH01001769G0240, PH01001792G0060, PH01001832G0330, PH01001834G0210, PH01001838G0200, PH01001899G0250, PH01001914G0350, PH01001936G0170, PH01001952G0230, PH01001968G0060, PH01001987G0080, PH01002096G0070, PH01002127G0260, PH01002142G0290, PH01002152G0090, PH01002152G0120, PH01002160G0180, PH01002187G0150, PH01002269G0120, PH01002288G0050, PH01002437G0330, PH01002470G0090, PH01002498G0280, PH01002585G0310, PH01002600G0170, PH01002618G0290, PH01002641G0320, PH01002662G0130, PH01002703G0240, PH01002719G0020, PH01002727G0080, PH01002743G0050, PH01002755G0230, PH01002806G0200, PH01002857G0060, PH01002889G0070, PH01002971G0120, PH01002980G0030, PH01003053G0120, PH01003058G0110, PH01003096G0200, PH01003159G0070, PH01003178G0150, PH01003178G0220, PH01003272G0030, PH01003291G0100, PH01003333G0020, PH01003555G0050, PH01003592G0180, PH01003631G0130, PH01003638G0120, PH01003660G0030, PH01003717G0190, PH01003793G0200, PH01003903G0070, PH01003949G0090, PH01003966G0150, PH01004448G0020, PH01004879G0040, PH01004969G0010, PH01005072G0040, PH01005193G0070, PH01005322G0010, PH01005386G0020, PH01005434G0050, PH01005548G0080, PH01005551G0030, PH01005639G0010, PH01005670G0050, PH01005757G0030, PH01005771G0070, PH01006123G0050, PH01006426G0020, PH01007612G0010, PH01008051G0020, PH01014988G0010, PH01021006G0010, PH01087379G0010